Organism: Arabidopsis halleri

Inferred computationally, by protein orthology, from the curated rice pathway; names of forms and residue numbers follow that pathway's proteins.

Steps:

1. 1-pyrroline-5-carboxylate dehydrogenase
Equation: H2O + 1PYR-5COOH [mitochondrial matrix] + NAD+ [mitochondrial matrix] => NADH [mitochondrial matrix] + L-Glu [mitochondrial matrix]
Catalyst: Aldehyde dehydrogenase [mitochondrial matrix], L-glutamate gamma-semialdehyde dehydrogenase (NAD+) activity (EC 1.2.1.88)
Where:
  1PYR-5COOH = (S)-1-pyrroline-5-carboxylate
  L-Glu = L-glutamate(1-)
  Aldehyde dehydrogenase = any of g24888, Homologues of Aldehyde dehydrogenase, g01511
  Homologues of Aldehyde dehydrogenase = any of g12878, g25965, g31791

Members (5): g01511, g12878, g24888, g25965, g31791

Name of the pathway: Proline degradation
Plant Reactome R-AHA-1119337; GO: L-proline catabolic process (GO:0006562)

Part of: Amino acid catabolism